Organism: Cucumis sativus
Source: MapMan bin assignment (MapMan store resource 536)

Genes assigned to this bin (6):
csav3_5g004860, csav3_3g011770, csav3_2g001750, csav3_2g001760, csav3_2g001740, csav3_4g027320

MapMan bin: Protein homeostasis > protein storage > vegetative storage protein activities > acid phosphatase storage protein
Identifier: 19.5.2.1
Parent bin: Protein homeostasis > protein storage > vegetative storage protein activities
